L-tryptophan biosynthesis in Acidianus brierleyi

Class: Amino-acid biosynthesis. Proteins placed by automatic annotation (unreviewed entries).

Sub-pathway: L-tryptophan from chorismate
Step 1 of 5: anthranilate synthase (EC 4.1.3.27). Genes: DFR85_10565 (A0A2U9IG04)
  chorismate + L-glutamine = anthranilate + pyruvate + L-glutamate + H(+) [RHEA:21732]
Step 2 of 5: anthranilate phosphoribosyltransferase (EC 2.4.2.18). Genes: trpD (DFR85_10575, A0A2U9IG23)
  N-(5-phospho-beta-D-ribosyl)anthranilate + diphosphate = 5-phospho-alpha-D-ribose 1-diphosphate + anthranilate [RHEA:11768]
Step 3 of 5: phosphoribosylanthranilate isomerase (EC 5.3.1.24). Genes: trpF (DFR85_10570, A0A2U9IFY4)
  N-(5-phospho-beta-D-ribosyl)anthranilate = 1-(2-carboxyphenylamino)-1-deoxy-D-ribulose 5-phosphate [RHEA:21540]
Step 4 of 5: indole-3-glycerol-phosphate synthase (EC 4.1.1.48). Genes: trpC (DFR85_10555, A0A2U9IG26)
  1-(2-carboxyphenylamino)-1-deoxy-D-ribulose 5-phosphate + H(+) = (1S,2R)-1-C-(indol-3-yl)glycerol 3-phosphate + CO2 + H2O [RHEA:23476]
Step 5 of 5: tryptophan synthase (EC 4.2.1.20). Genes: DFR85_07335 (A0A2U9IEG6), trpB (DFR85_10585, A0A2U9IG91), trpA (DFR85_10580, A0A2U9IGB9)
  (1S,2R)-1-C-(indol-3-yl)glycerol 3-phosphate + L-serine = D-glyceraldehyde 3-phosphate + L-tryptophan + H2O [RHEA:10532]
